# Mapk7
Organism: Rattus norvegicus (translated from human by orthology)
Evidence: text mining, prediction, high-throughput screens or automatic expansion of pathway diagrams; not curated as such by hand
Identifier: P0C865
Protein name: Mitogen-activated protein kinase 7

Text-mined or predicted regulation:
- Phosphorylation at Thr219 by Dusp6 [Reactome]; Dusp7 [Reactome]; A6IVN4 [Reactome]; Dusp3 [Reactome]
- Phosphorylation at Tyr221 by Dusp6 [Reactome]; Dusp7 [Reactome]; A6IVN4 [Reactome]; Dusp3 [Reactome]